EMBL GEMs Friedmanniella sagamiharensis DSM 21743: Pentose phosphate pathway
Organism: Friedmanniella sagamiharensis DSM 21743
12 reactions and 16 genes.
The model file names no subsystems; reactions are grouped by the subsystem or pathway that their identifiers have in BiGG, VMH, KEGG or MetaCyc, so a group may be only a fragment of its pathway.

1. 2-dehydro-3-deoxy-phosphogluconate aldolase, EC 4.1.2.55
   2-Dehydro-3-deoxy-D-gluconate 6-phosphate → Glyceraldehyde 3-phosphate + Pyruvate  (cytosol)
   Genes: WP_091076628.1

2. Transaldolase, EC 2.2.1.2
   Glyceraldehyde 3-phosphate + Sedoheptulose 7-phosphate ⇌ D-Erythrose 4-phosphate + D-Fructose 6-phosphate  (cytosol)
   Genes: WP_091074569.1

3. Sedoheptulose 1,7-bisphosphate D-glyceraldehyde-3-phosphate-lyase, EC 4.1.2.13
   Sedoheptulose 1,7-bisphosphate ⇌ Dihydroxyacetone phosphate + D-Erythrose 4-phosphate  (cytosol)
   Genes: WP_091074502.1 or WP_091077454.1

4. Transketolase, EC 2.2.1.1
   D-Erythrose 4-phosphate + D-Xylulose 5-phosphate ⇌ D-Fructose 6-phosphate + Glyceraldehyde 3-phosphate  (cytosol)
   Genes: WP_091074568.1 or (WP_091077958.1 and WP_091081007.1)

5. Transketolase, EC 2.2.1.1
   Alpha-D-Ribose 5-phosphate + D-Xylulose 5-phosphate ⇌ Glyceraldehyde 3-phosphate + Sedoheptulose 7-phosphate  (cytosol)
   Genes: WP_091074568.1 or (WP_091077958.1 and WP_091081007.1)

6. Beta-D-Glucose-6-phosphate NADP+ 1-oxoreductase, EC 1.1.1.49
   NADP+ + Beta D glucose 6 phosphate → 6-phospho-D-glucono-1,5-lactone + H+ + NADPH  (cytosol)
   Genes: WP_091081107.1

7. Glucose 6-phosphate dehydrogenase, EC 1.1.1.49
   D-Glucose 6-phosphate + NADP+ ⇌ 6-phospho-D-glucono-1,5-lactone + H+ + NADPH  (cytosol)
   Genes: WP_091078947.1 or WP_091081107.1

8. 6-phosphogluconolactonase, EC 3.1.1.31
   6-phospho-D-glucono-1,5-lactone + H2O → 6-Phospho-D-gluconate + H+  (cytosol)
   Genes: WP_091074570.1

9. Phosphogluconate dehydrogenase, EC 1.1.1.44
   6-Phospho-D-gluconate + NADP+ → CO2 + NADPH + D-Ribulose 5-phosphate  (cytosol)
   Genes: WP_091075884.1 or WP_091077110.1

10. Ribulose 5-phosphate 3-epimerase, EC 5.1.3.1
   D-Ribulose 5-phosphate ⇌ D-Xylulose 5-phosphate  (cytosol)
   Genes: WP_091073873.1

11. Ribose-5-phosphate isomerase, EC 5.3.1.6
   Alpha-D-Ribose 5-phosphate ⇌ D-Ribulose 5-phosphate  (cytosol)
   Genes: WP_091073172.1 or WP_091074501.1 or WP_091078410.1

12. Sedoheptulose-bisphosphatase, EC 3.1.3.37
   H2O + Sedoheptulose 1,7-bisphosphate → Phosphate + Sedoheptulose 7-phosphate  (cytosol)

Genes: WP_091076628.1, WP_091074502.1, WP_091077454.1, WP_091081107.1, WP_091078947.1, WP_091075884.1, WP_091077110.1, WP_091074570.1, WP_091073873.1, WP_091073172.1, WP_091074501.1, WP_091078410.1, WP_091074569.1, WP_091074568.1, WP_091077958.1, WP_091081007.1